Ruegeria pomeroyi DSS-3: enzymatic reactions outside pathways, EC 4.4

Source: RPOM246200Cyc

Reactions:
- L-cysteine + H2O => pyruvate + hydrogen sulfide + ammonium (EC 4.4.1.1, 4.4.1.28; LCYSDESULF-RXN)
   enzyme: cystathionine gamma-lyase, encoded by SPO_RS16940
- H2O + D-cysteine => ammonium + pyruvate + hydrogen sulfide (EC 4.4.1.15; DCYSDESULF-RXN)
   enzyme: L-cysteate sulfo-lyase, encoded by SPO_RS20630
   enzyme: D-cysteine desulfhydrase, encoded by SPO_RS13480
- L-methionine + H2O => methanethiol + 2-oxobutanoate + ammonium (EC 4.4.1.11; METHIONINE-GAMMA-LYASE-RXN)
   enzyme: methionine gamma-lyase, encoded by SPO_RS21430
- L-homoserine => 2-oxobutanoate + ammonium (EC 4.4.1.1; HOMOSERDEAM-RXN)
   enzyme: cystathionine gamma-lyase, encoded by SPO_RS16940
- L-cystathionine + H2O => 2-oxobutanoate + L-cysteine + ammonium (EC 4.4.1.1; RXN-15130)
   enzyme: cystathionine gamma-lyase, encoded by SPO_RS16940
